Myo-inositol biosynthesis in Reticulomyxa filosa

Class: Polyol metabolism. Proteins placed by automatic annotation (unreviewed entries).

Sub-pathway: myo-inositol from D-glucose 6-phosphate
Step 1 of 2: inositol-3-phosphate synthase (EC 5.5.1.4). Genes: RFI_13647 (X6NDV9), RFI_03128 (X6P625)
  D-glucose 6-phosphate = 1D-myo-inositol 3-phosphate [RHEA:10716]
